D-Glutamine and D-glutamate metabolism in Gardnerella kenyensis
Subsystem of 2026100.4 (emmamglass/bacterialvaginosis_interactions), a genome-scale metabolic model of Gardnerella kenyensis. It holds 3 reactions and 3 genes.
The model file names no subsystems; reactions are grouped by the subsystem or pathway that their identifiers have in BiGG, VMH, KEGG or MetaCyc, so a group may be only a fragment of its pathway.
Identifiers like gva:HMPREF0424_0440 are KEGG genes, often of other species, which seem to stand in for this genome's matching genes.

- L-Glutamate <-> D-Glutamate in the cytosol. Glutamate Racemase (EC 5.1.1.3), encoded by gva:HMPREF0424_0440.
- UDP-N-acetylmuramoyl-L-alanine + D-Glutamate + ATP -> UDP-N-acetylmuramoyl-L-alanyl-D-glutamate + ADP + Phosphate + H+ in the cytosol. UDP-N-acetylmuramoyl-L-alanine:D-glutamate ligase(ADP-forming) (EC 6.3.2.9), encoded by gva:HMPREF0424_1103.
- ATP + L-Alanine + UDP-MurNAc -> ADP + Phosphate + H+ + UDP-N-acetylmuramoyl-L-alanine in the cytosol. UDP-N-acetylmuramate:L-alanine ligase (ADP-forming) (EC 6.3.2.8), encoded by gva:HMPREF0424_1100.

Genes: gva:HMPREF0424_1103, gva:HMPREF0424_0440, gva:HMPREF0424_1100